Organism: Glycine max. PlantSEED functional roles with their genes and reactions; genes were assigned by protein similarity to curated Arabidopsis enzymes.

Very-long-chain (3R)-3-hydroxyacyl-[acyl-carrier protein] dehydratase (EC 4.2.1.134)
  genes: Glyma.08G279700.1, Glyma.18G146900.1, Glyma.01G023400.1
  (3R)-3-hydroxy-lignoceroyl-CoA <=> H2O + (2E)-lignocerenoyl-CoA
  (3R)-3-hydroxy-behenoyl-CoA <=> H2O + (2E)-docosenoyl-CoA
  (3R)-3-hydroxy-cerotoyl-CoA <=> H2O + (2E)-cerotenoyl-CoA
Very-long-chain 3-oxoacyl-CoA reductase of elongase (EC 1.1.1.330)
  genes: Glyma.18G011600.1, Glyma.18G011500.1, Glyma.11G245700.1, Glyma.11G245600.1
  NADP + (3R)-3-hydroxy-lignoceroyl-CoA <=> NADPH + H+ + 3-oxo-lignoceroyl-CoA
  NADP + (3R)-3-hydroxy-behenoyl-CoA <=> NADPH + H+ + 3-oxo-behenoyl-CoA
  NADP + (3R)-3-hydroxy-cerotoyl-CoA <=> NADPH + H+ + 3-oxo-cerotoyl-CoA
Very-long-chain 3-oxoacyl-CoA synthase (EC 2.3.1.199)
  genes: Glyma.20G115500.1, Glyma.10G274400.1, Glyma.20G152500.1, Glyma.10G241700.1, Glyma.08G261100.1, Glyma.03G260300.1, Glyma.10G291700.1, Glyma.20G240900.1, Glyma.05G083000.1, Glyma.10G179400.1, Glyma.17G183700.1, Glyma.20G210900.1, Glyma.15G042500.1, Glyma.14G095100.1, Glyma.U033000.1, Glyma.13G331600.1, Glyma.12G075100.1, Glyma.14G074300.1, Glyma.06G012500.1, Glyma.17G251000.1, Glyma.15G046300.1, Glyma.06G214800.1, Glyma.02G001500.1, Glyma.05G011100.1, Glyma.10G001800.1, Glyma.04G149300.1, Glyma.17G118700.1, Glyma.09G043700.1, Glyma.15G149400.1, Glyma.06G058500.1, Glyma.04G057800.1, Glyma.13G238600.1, Glyma.15G074700.1
  Malonyl-CoA + Very-long-Chain-234-Saturated-acyl-CoAs <=> CoA + CO2 + Very-Long-Chain-oxoacyl-CoAs
Very-long-chain enoyl-CoA reductase (EC 1.3.1.93)
  genes: Glyma.14G043500.1, Glyma.02G273300.1
  NADP + Very-long-Chain-234-Saturated-acyl-CoAs <=> NADPH + H+ + Very-Long-Chain-Trans-23-Dehydroacyl-CoA

PlantSEED subsystem: Very long  fatty acid biosynthesis.
Class: Fatty acids
MetaCyc pathways covered: very long chain fatty acid biosynthesis I